L-leucine biosynthesis in Serendipita indica DSM 11827

Class: Amino-acid biosynthesis. Proteins placed by automatic annotation (unreviewed entries).

Sub-pathway: L-leucine from 3-methyl-2-oxobutanoate
Step 2 of 4: 3-isopropylmalate dehydratase (EC 4.2.1.33). Genes: PIIN_02942 (G4TCP5)
  (2R,3S)-3-isopropylmalate = (2S)-2-isopropylmalate [RHEA:32287]
Step 3 of 4: 3-isopropylmalate dehydrogenase (EC 1.1.1.85). Genes: PIIN_02438 (G4TB82)
  (2R,3S)-3-isopropylmalate + NAD(+) = 4-methyl-2-oxopentanoate + CO2 + NADH [RHEA:32271]
